# Integrated stress response (ISR) signaling pathway - Xenorhabdus nematophila ATCC 19061
KEGG pathway xne04156
Organism: Xenorhabdus nematophila ATCC 19061 (Prokaryotes > Bacteria > Enterobacteria > Xenorhabdus)
Derived from the reference map by orthology, which does not show that the pathway is active here.
Class: Cellular Processes > Cell growth and death

[Genes]
* dnaK (XNC1_0708): molecular chaperone DnaK [K04043]
* htpG (XNC1_0950): molecular chaperone HtpG [K04079]
* MetCAT (XNC1_tRNA0019): tRNA Met [K14230]
* MetCAT (XNC1_tRNA0029): tRNA Met [K14230]
* MetCAT (XNC1_tRNA0033): tRNA Met [K14230]
* MetCAT (XNC1_tRNA0074): tRNA Met [K14230]
* MetCAT (XNC1_tRNA0075): tRNA Met [K14230]
* MetCAT (XNC1_tRNA0076): tRNA Met [K14230]
* MetCAT (XNC1_tRNA0077): tRNA Met [K14230]
